L-methionine biosynthesis I in Penicillium steckii
Subsystem of Psteckii (Penicillium-GEMs), a genome-scale metabolic model of Penicillium steckii. It holds 3 reactions and 4 genes.
The model file names no subsystems; reactions are grouped by the subsystem or pathway that their identifiers have in BiGG, VMH, KEGG or MetaCyc, so a group may be only a fragment of its pathway.

- O-succinyl-L-homoserine + L-cysteine <=> succinate + L-cystathionine + H+ in the CCO-CYTOSOL. no name O-SUCCHOMOSERLYASE-ENZRXN, encoded by PENSP13T00000010050.
- L-cystathionine => L-homocysteine + H+ + 2-aminoprop-2-enoate in the CCO-CYTOSOL. no name ENZRXN-690, encoded by PENSP13T00000002053 or PENSP13T00000006987.
- L-homocysteine + N5-methyl--tetrahydropteroyl tri-L-glutamate => L-methionine + tetrahydropteroyl tri-L-glutamate in the CCO-CYTOSOL. no name ENZRXN-703, encoded by PENSP13T00000007447.